Pathway: Non-homologous end-joining - Jatrophihabitans telluris
KEGG pathway jtl03450
Organism: Jatrophihabitans telluris (Prokaryotes > Bacteria > Actinomycetota > Jatrophihabitans)
The steps and any description are KEGG's general ones. This genome's genes are matched to them by orthology.
Only part of this genome's gene assignments is listed here.
Class: Genetic Information Processing > Replication and repair

Genes:
  ligD (M6D93_05340): bifunctional non-homologous end joining protein LigD [K01971; EC 6.5.1.1]
  ligD (M6D93_09145): bifunctional non-homologous end joining protein LigD [K01971; EC 6.5.1.1]
  M6D93_09150: Ku protein [K10979]
